A KEGG organism pathway
Organism: Pseudocercospora fijiensis (Eukaryotes > Fungi > Ascomycetes > Dothideomycetes)
The steps and any description are KEGG's general ones. This genome's genes are matched to them by orthology.

Reaction sequence 1:
Step 1: Acetyl-CoA + Oxaloacetate <=> Citrate. Citrate + CoA <=> Acetyl-CoA + H2O + Oxaloacetate (R00351, EC 2.3.3.1, 2.3.3.5). Catalysed by citrate synthase: MYCFIDRAFT_53988, MYCFIDRAFT_71489.
Step 2: Citrate <=> Isocitrate. Citrate <=> cis-Aconitate + H2O (R01325, EC 4.2.1.3). Catalysed by aconitate hydratase: MYCFIDRAFT_212542. Then: Isocitrate <=> cis-Aconitate + H2O (R01900, EC 4.2.1.3). Catalysed by aconitate hydratase: MYCFIDRAFT_212542. Alternatively: Citrate <=> Isocitrate (R01324, EC 4.2.1.3). Catalysed by aconitate hydratase: MYCFIDRAFT_212542.
Step 3: Isocitrate => 2-Oxoglutarate. Isocitrate + NADP+ <=> Oxalosuccinate + NADPH + H+ (R01899, EC 1.1.1.42). Catalysed by isocitrate dehydrogenase: MYCFIDRAFT_64238. Then: Oxalosuccinate <=> 2-Oxoglutarate + CO2 (R00268, EC 1.1.1.42). Catalysed by isocitrate dehydrogenase: MYCFIDRAFT_64238. Alternatively: Isocitrate + NADP+ <=> 2-Oxoglutarate + CO2 + NADPH + H+ (R00267, EC 1.1.1.42). Catalysed by isocitrate dehydrogenase: MYCFIDRAFT_64238. Alternatively: Isocitrate + NAD+ <=> 2-Oxoglutarate + CO2 + NADH + H+ (R00709, EC 1.1.1.41). Catalysed by isocitrate dehydrogenase (NAD+): MYCFIDRAFT_211897, MYCFIDRAFT_88249.
Step 4: 2-Oxoglutarate + Enzyme N6-(lipoyl)lysine => [Dihydrolipoyllysine-residue succinyltransferase] S-succinyldihydrolipoyllysine. 2-Oxoglutarate + Thiamin diphosphate <=> 3-Carboxy-1-hydroxypropyl-ThPP + CO2 (R00621, EC 1.2.4.2). Catalysed by 2-oxoglutarate dehydrogenase E1 component: MYCFIDRAFT_152624. Then: 3-Carboxy-1-hydroxypropyl-ThPP + Enzyme N6-(lipoyl)lysine <=> [Dihydrolipoyllysine-residue succinyltransferase] S-succinyldihydrolipoyllysine + Thiamin diphosphate (R03316, EC 1.2.4.2). Catalysed by 2-oxoglutarate dehydrogenase E1 component: MYCFIDRAFT_152624. Alternatively: 2-Oxoglutarate + Enzyme N6-(lipoyl)lysine <=> [Dihydrolipoyllysine-residue succinyltransferase] S-succinyldihydrolipoyllysine + CO2 (R01700, EC 1.2.4.2). Catalysed by 2-oxoglutarate dehydrogenase E1 component: MYCFIDRAFT_152624.
Step 5: [Dihydrolipoyllysine-residue succinyltransferase] S-succinyldihydrolipoyllysine <=> Succinyl-CoA + Enzyme N6-(dihydrolipoyl)lysine. Succinyl-CoA + Enzyme N6-(dihydrolipoyl)lysine <=> CoA + [Dihydrolipoyllysine-residue succinyltransferase] S-succinyldihydrolipoyllysine (R02570, EC 2.3.1.61). Catalysed by 2-oxoglutarate dehydrogenase E2 component (dihydrolipoamide succinyltransferase): MYCFIDRAFT_184029.
Step 6: Enzyme N6-(dihydrolipoyl)lysine <=> Enzyme N6-(lipoyl)lysine. Enzyme N6-(dihydrolipoyl)lysine + NAD+ <=> Enzyme N6-(lipoyl)lysine + NADH + H+ (R07618, EC 1.8.1.4). Catalysed by dihydrolipoyl dehydrogenase: MYCFIDRAFT_49180.
Step 7: Succinyl-CoA <=> Succinate. GTP + Succinate + CoA <=> GDP + Orthophosphate + Succinyl-CoA (R00432, EC 6.2.1.4). Catalysed by succinyl-CoA synthetase alpha subunit: MYCFIDRAFT_209780, MYCFIDRAFT_59554; succinyl-CoA synthetase beta subunit: MYCFIDRAFT_209837. Alternatively: ITP + Succinate + CoA <=> IDP + Orthophosphate + Succinyl-CoA (R00727, EC 6.2.1.4). Catalysed by succinyl-CoA synthetase alpha subunit: MYCFIDRAFT_209780, MYCFIDRAFT_59554; succinyl-CoA synthetase beta subunit: MYCFIDRAFT_209837.
Step 8: Succinate <=> Fumarate. Quinone + Succinate <=> Hydroquinone + Fumarate (R02164, EC 1.3.5.1). Catalysed by succinate dehydrogenase (ubiquinone) flavoprotein subunit: MYCFIDRAFT_201332, MYCFIDRAFT_87948; succinate dehydrogenase (ubiquinone) iron-sulfur subunit: MYCFIDRAFT_51773; succinate dehydrogenase (ubiquinone) cytochrome b560 subunit: MYCFIDRAFT_72469, MYCFIDRAFT_7820; succinate dehydrogenase (ubiquinone) membrane anchor subunit: MYCFIDRAFT_50482.
Step 9: Fumarate <=> (S)-Malate. (S)-Malate <=> Fumarate + H2O (R01082, EC 4.2.1.2). Catalysed by fumarate hydratase, class II: MYCFIDRAFT_149663.
Step 10: (S)-Malate <=> Oxaloacetate. (S)-Malate + NAD+ <=> Oxaloacetate + NADH + H+ (R00342, EC 1.1.1.37). Catalysed by malate dehydrogenase: MYCFIDRAFT_188930, MYCFIDRAFT_88245.

Reaction sequence 2:
Step 1: Pyruvate + Thiamin diphosphate => 2-(alpha-Hydroxyethyl)thiamine diphosphate. Pyruvate + Thiamin diphosphate <=> 2-(alpha-Hydroxyethyl)thiamine diphosphate + CO2 (R00014, EC 1.2.4.1). Catalysed by pyruvate dehydrogenase E1 component subunit alpha: MYCFIDRAFT_60055; pyruvate dehydrogenase E1 component subunit beta: MYCFIDRAFT_61078.
Step 2: 2-(alpha-Hydroxyethyl)thiamine diphosphate + Enzyme N6-(lipoyl)lysine <=> [Dihydrolipoyllysine-residue acetyltransferase] S-acetyldihydrolipoyllysine + Thiamin diphosphate (R03270, EC 1.2.4.1). Catalysed by pyruvate dehydrogenase E1 component subunit alpha: MYCFIDRAFT_60055; pyruvate dehydrogenase E1 component subunit beta: MYCFIDRAFT_61078.
Step 3: [Dihydrolipoyllysine-residue acetyltransferase] S-acetyldihydrolipoyllysine <=> Acetyl-CoA + Enzyme N6-(dihydrolipoyl)lysine. Acetyl-CoA + Enzyme N6-(dihydrolipoyl)lysine <=> CoA + [Dihydrolipoyllysine-residue acetyltransferase] S-acetyldihydrolipoyllysine (R02569, EC 2.3.1.12). Catalysed by pyruvate dehydrogenase E2 component (dihydrolipoyllysine-residue acetyltransferase): MYCFIDRAFT_202092.
* Alternative to steps 1-3: Pyruvate => Acetyl-CoA. Pyruvate + CoA + NAD+ <=> Acetyl-CoA + CO2 + NADH + H+ (R00209, EC 1.2.1.104). Catalysed by pyruvate dehydrogenase E1 component subunit alpha: MYCFIDRAFT_60055; pyruvate dehydrogenase E1 component subunit beta: MYCFIDRAFT_61078; dihydrolipoyl dehydrogenase: MYCFIDRAFT_49180; pyruvate dehydrogenase E2 component (dihydrolipoyllysine-residue acetyltransferase): MYCFIDRAFT_202092.
Step 4: Enzyme N6-(dihydrolipoyl)lysine <=> Enzyme N6-(lipoyl)lysine. Reaction R07618 (MYCFIDRAFT_49180), as in step 6 of reaction sequence 1.

Further reactions:
* Acetyl-CoA + Oxaloacetate <=> Citrate. ATP + Citrate + CoA <=> ADP + Orthophosphate + Acetyl-CoA + Oxaloacetate (R00352, EC 2.3.3.8). Catalysed by ATP citrate (pro-S)-lyase: MYCFIDRAFT_212387, MYCFIDRAFT_51692.
* Oxaloacetate => Phosphoenolpyruvate. ATP + Oxaloacetate <=> ADP + Phosphoenolpyruvate + CO2 (R00341, EC 4.1.1.49). Catalysed by phosphoenolpyruvate carboxykinase (ATP): MYCFIDRAFT_210120.
* Pyruvate => Oxaloacetate. ATP + Pyruvate + HCO3- <=> ADP + Orthophosphate + Oxaloacetate (R00344, EC 6.4.1.1). Catalysed by pyruvate carboxylase: MYCFIDRAFT_87876.

Compounds on the reference map, across all species:
Pyruvate; Acetyl-CoA; 2-Oxoglutarate; Oxaloacetate; Succinate; Thiamin diphosphate; Phosphoenolpyruvate; Succinyl-CoA; Fumarate; (S)-Malate; Citrate; Isocitrate; cis-Aconitate; 2-(alpha-Hydroxyethyl)thiamine diphosphate; Oxalosuccinate; 3-Carboxy-1-hydroxypropyl-ThPP; Enzyme N6-(lipoyl)lysine; Enzyme N6-(dihydrolipoyl)lysine; [Dihydrolipoyllysine-residue succinyltransferase] S-succinyldihydrolipoyllysine; [Dihydrolipoyllysine-residue acetyltransferase] S-acetyldihydrolipoyllysine

Name of this pathway: Citrate cycle (TCA cycle) - Pseudocercospora fijiensis
KEGG pathway pfj00020
Class: Metabolism > Carbohydrate metabolism

The citrate cycle (TCA cycle, Krebs cycle) is an important aerobic pathway for the final steps of the oxidation of carbohydrates and fatty acids. The cycle starts with acetyl-CoA, the activated form of acetate, derived from glycolysis and pyruvate oxidation for carbohydrates and from beta oxidation of fatty acids. The two-carbon acetyl group in acetyl-CoA is transferred to the four-carbon compound of oxaloacetate to form the six-carbon compound of citrate. In a series of reactions two carbons in citrate are oxidized to CO2 and the reaction pathway supplies NADH for use in the oxidative phosphorylation and other metabolic processes. The pathway also supplies important precursor metabolites including 2-oxoglutarate. At the end of the cycle the remaining four-carbon part is transformed back to oxaloacetate. According to the genome sequence data, many organisms seem to lack genes for the full cycle, but contain genes for specific segments.

Modules complete in this genome:
* Citrate cycle, first carbon oxidation, oxaloacetate => 2-oxoglutarate (M00010)
* Citrate cycle, second carbon oxidation, 2-oxoglutarate => oxaloacetate (M00011)
* Gluconeogenesis, oxaloacetate => fructose-6P (M00003)
* Citrate cycle (TCA cycle, Krebs cycle) (M00009)
* Pyruvate oxidation, pyruvate => acetyl-CoA (M00307)

Related pathways:
* Glycolysis / Gluconeogenesis; Ascorbate and aldarate metabolism; Fatty acid biosynthesis; Fatty acid elongation; Fatty acid degradation; Oxidative phosphorylation; Arginine biosynthesis; Alanine, aspartate and glutamate metabolism; Valine, leucine and isoleucine degradation; Tyrosine metabolism; D-Amino acid metabolism; Glyoxylate and dicarboxylate metabolism
